ADP-L-glycero-beta-D-manno-heptose biosynthesis in Shewanella algae

Class: Nucleotide-sugar biosynthesis. Proteins placed by automatic annotation (unreviewed entries).

Sub-pathway: ADP-L-glycero-beta-D-manno-heptose from D-glycero-beta-D-manno-heptose 7-phosphate
Step 3 of 4: D-glycero-beta-D-manno-heptose 1-phosphate adenylyltransferase (EC 2.7.7.70); D-glycero-beta-D-manno-heptose-7-phosphate kinase (EC 2.7.1.167). Genes: hldE (NCTC10738_00775, A0A379Z203)
  D-glycero-beta-D-manno-heptose 1-phosphate + ATP + H(+) = ADP-D-glycero-beta-D-manno-heptose + diphosphate [RHEA:27465]
  D-glycero-beta-D-manno-heptose 7-phosphate + ATP = D-glycero-beta-D-manno-heptose 1,7-bisphosphate + ADP + H(+) [RHEA:27473]
